Organism: Parastagonospora nodorum SN15. Proteins placed by automatic annotation (unreviewed entries).

Member: purine-nucleoside phosphorylase (EC 2.4.2.1). Genes: JI435_090240 (A0A7U2FCF0)
  a purine D-ribonucleoside + phosphate = a purine nucleobase + alpha-D-ribose 1-phosphate [RHEA:19805]

Pathway: purine nucleoside salvage (purine metabolism) in Parastagonospora nodorum SN15.
